L-cysteine biosynthesis in Aquimarina brevivitae

Class: Amino-acid biosynthesis. Proteins placed by automatic annotation (unreviewed entries).

Sub-pathway: L-cysteine from L-serine
Step 2 of 2: cysteine synthase (EC 2.5.1.47). Genes: EV197_2505 (A0A4Q7P2D9)
  O-acetyl-L-serine + hydrogen sulfide = L-cysteine + acetate [RHEA:14829]
